Phenylalanine, tyrosine and tryptophan biosynthesis in unclassified Erysipelatoclostridium (metagenomic species pangenome msp_1700)
Subsystem of Gut microbiome atlas model msp_1700, a genome-scale metabolic model of unclassified Erysipelatoclostridium (metagenomic species pangenome msp_1700). It holds 19 reactions.
The model file names no subsystems; reactions are grouped by the subsystem or pathway that their identifiers have in BiGG, VMH, KEGG or MetaCyc, so a group may be only a fragment of its pathway.

1. L-Serine hydro-lyase (adding indoleglycerol-phosphate), EC 4.2.1.20
   L-Serine + indol -> H2O + L-Tryptophan  (cytosol)

2. L-Arogenate hydro-lyase (decarboxylating), EC 4.2.1.51, 4.2.1.91
   H+ + Pretyrosine -> H2O + CO2 + L-Phenylalanine  (cytosol)

3. L-Aspartate:2-oxoglutarate aminotransferase, EC 2.6.1.57, 2.6.1.78
   Oxaloacetate + Pretyrosine <-> L-Aspartate + Prephenate  (cytosol)

4. Prephenate hydro-lyase (decarboxylating), EC 4.2.1.51, 4.2.1.91
   H+ + Prephenate -> H2O + CO2 + Phenylpyruvate  (cytosol)

5. Prephenate:NAD+ oxidoreductase(decarboxylating), EC 1.3.1.12, 1.3.1.43, 1.3.1.52
   NAD + Prephenate -> NADH + CO2 + p-hydroxyphenylpyruvate  (cytosol)

6. Phosphoenolpyruvate:D-erythrose-4-phosphate, EC 2.5.1.54, 4.1.2.15
   H2O + Phosphoenolpyruvate + D-Erythrose4-phosphate -> Phosphate + H+ + DAHP  (cytosol)

7. 2-Dehydro-3-deoxy-D-arabino-heptonate 7-phosphate phosphate-lyase, EC 4.2.3.4, 4.6.1.3
   DAHP -> Phosphate + H+ + 5-Dehydroquinate  (cytosol)

8. 3-Dehydroquinate hydro-lyase, EC 4.2.1.10
   5-Dehydroquinate -> H2O + 3-Dehydroshikimate  (cytosol)

9. Shikimate:NADP+ 5-oxidoreductase, EC 1.1.1.25, 1.1.1.282
   NADP + Shikimate <-> NADPH + H+ + 3-Dehydroshikimate  (cytosol)

10. (1S,2R)-1-C-(indol-3-yl)glycerol 3-phosphate, EC 4.1.2.8, 4.2.1.20
   Glyceraldehyde3-phosphate + indol -> Indoleglycerol phosphate  (cytosol)

11. ATP:shikimate 3-phosphotransferase, EC 2.7.1.71
   ATP + Shikimate -> ADP + 3-phosphoshikimate  (cytosol)

12. Phosphoenolpyruvate:3-phosphoshikimate, EC 2.5.1.19
   Phosphoenolpyruvate + 3-phosphoshikimate <-> Phosphate + H+ + 5-O--1-Carboxyvinyl-3-phosphoshikimate  (cytosol)

13. 5-O-(1-Carboxyvinyl)-3-phosphoshikimate phosphate-lyase, EC 4.2.3.5
   5-O--1-Carboxyvinyl-3-phosphoshikimate -> Phosphate + H+ + Chorismate  (cytosol)

14. Chorismate pyruvate-lyase (amino-accepting), EC 4.1.3.27
   NH3 + Chorismate -> H2O + Pyruvate + H+ + Anthranilate  (cytosol)

15. N-(5-Phospho-D-ribosyl)anthranilate:pyrophosphate, EC 2.4.2.18
   Anthranilate + PRPP -> PPi + N-5-phosphoribosyl-anthranilate  (cytosol)

16. N-(5-Phospho-beta-D-ribosyl)anthranilate ketol-isomerase, EC 5.3.1.24
   N-5-phosphoribosyl-anthranilate <-> 1-(2-carboxyphenylamino)-1-deoxyribulose 5-phosphate  (cytosol)

17. 1-(2-Carboxyphenylamino)-1-deoxy-D-ribulose-5-phosphate, EC 4.1.1.48
   H+ + 1-(2-carboxyphenylamino)-1-deoxyribulose 5-phosphate -> H2O + CO2 + Indoleglycerol phosphate  (cytosol)

18. Chorismate pyruvate-lyase (amino-accepting), EC 4.1.3.27
   L-Glutamine + Chorismate -> Pyruvate + L-Glutamate + H+ + Anthranilate  (cytosol)

19. Chorismate pyruvatemutase, EC 5.4.99.5
   Chorismate -> Prephenate  (cytosol)